Clusters of the STRING functional association network
Organism: Ustilaginoidea virens

Synthesis of diphthamide-EEF2, and Ribosome disassembly: UV8b_5885, UV8b_4971, UV8b_3821, UV8b_5798, UV8b_286, UV8b_594, UV8b_1453
Mixed, incl. Response to cytokine, and Collagen formation: UV8b_8209, UV8b_8039, UV8b_5739, UV8b_7321, UV8b_7147, UV8b_5353, UV8b_4781, UV8b_6280, UV8b_6181, UV8b_5016, UV8b_4977, UV8b_5899, UV8b_2640, UV8b_3703, UV8b_3798, UV8b_4450, UV8b_1798, UV8b_1347, UV8b_3630, UV8b_2010, UV8b_1900, UV8b_1407, UV8b_1319, UV8b_1245, UV8b_579, UV8b_2001, UV8b_684, UV8b_1062
Mostly uncharacterized, incl. Protein tyrosine phosphatase activity, and Tissue homeostasis: UV8b_8209, UV8b_8039, UV8b_7321, UV8b_4781, UV8b_5016, UV8b_4977, UV8b_3798, UV8b_4450, UV8b_1798, UV8b_1347, UV8b_3630, UV8b_2010, UV8b_1407, UV8b_1319, UV8b_1245, UV8b_2001, UV8b_684, UV8b_1062
Spliceosomal snRNP complex, and mRNA Splicing: UV8b_7533, UV8b_7444, UV8b_6925, UV8b_6339, UV8b_6152, UV8b_7836, UV8b_6242, UV8b_8202, UV8b_8107, UV8b_7969, UV8b_5779, UV8b_6096, UV8b_7432, UV8b_5730, UV8b_6696, UV8b_6908, UV8b_5665, UV8b_6430, UV8b_5686, UV8b_5369, UV8b_3726, UV8b_4414, UV8b_5557, UV8b_2995, UV8b_4260, UV8b_3213, UV8b_4426, UV8b_3848, UV8b_4745, UV8b_3619, UV8b_4347, UV8b_3264, UV8b_2193, UV8b_2824, UV8b_1495, UV8b_2314, UV8b_181, UV8b_1859, UV8b_2195, UV8b_723, UV8b_137, UV8b_177, UV8b_332, UV8b_916, UV8b_966, UV8b_1643, UV8b_1291, UV8b_524, UV8b_285
Spliceosomal snRNP complex, and Mono-functional DNA-alkylating methyl methanesulfonate N-term: UV8b_7533, UV8b_7444, UV8b_6925, UV8b_6339, UV8b_6152, UV8b_7836, UV8b_6242, UV8b_8202, UV8b_8107, UV8b_7969, UV8b_5779, UV8b_6096, UV8b_7432, UV8b_5730, UV8b_6696, UV8b_5665, UV8b_6430, UV8b_5686, UV8b_5369, UV8b_3726, UV8b_4414, UV8b_5557, UV8b_3213, UV8b_4426, UV8b_3848, UV8b_4745, UV8b_3619, UV8b_4347, UV8b_3264, UV8b_2193, UV8b_2824, UV8b_2314, UV8b_181, UV8b_1859, UV8b_2195, UV8b_723, UV8b_137, UV8b_177, UV8b_916, UV8b_966, UV8b_1643, UV8b_524, UV8b_285
Spliceosomal snRNP complex, and Mono-functional DNA-alkylating methyl methanesulfonate N-term: UV8b_7533, UV8b_6925, UV8b_6339, UV8b_6152, UV8b_7836, UV8b_6242, UV8b_8107, UV8b_7969, UV8b_5779, UV8b_6096, UV8b_7432, UV8b_5730, UV8b_6696, UV8b_5665, UV8b_6430, UV8b_5686, UV8b_5369, UV8b_3726, UV8b_4414, UV8b_5557, UV8b_3213, UV8b_4426, UV8b_3848, UV8b_4745, UV8b_3619, UV8b_4347, UV8b_3264, UV8b_2193, UV8b_2824, UV8b_2314, UV8b_1859, UV8b_2195, UV8b_137, UV8b_177, UV8b_916, UV8b_966, UV8b_1643, UV8b_524
U2 snRNP, and U1 snRNA binding: UV8b_6242, UV8b_8107, UV8b_7969, UV8b_6096, UV8b_7432, UV8b_5730, UV8b_6430, UV8b_5686, UV8b_3726, UV8b_4414, UV8b_5557, UV8b_4426, UV8b_4745, UV8b_3264, UV8b_2824, UV8b_2314, UV8b_1859, UV8b_137, UV8b_177, UV8b_966, UV8b_1643
Mostly uncharacterized, incl. Tissue homeostasis, and Polysaccharide deacetylase: UV8b_7321, UV8b_4781, UV8b_4977, UV8b_4450, UV8b_1798, UV8b_1347, UV8b_3630, UV8b_2010, UV8b_1407, UV8b_684, UV8b_1062
U2 snRNP, and CPSF A subunit region: UV8b_6242, UV8b_8107, UV8b_6096, UV8b_7432, UV8b_6430, UV8b_5686, UV8b_4426, UV8b_3264, UV8b_2824, UV8b_2314, UV8b_137, UV8b_1643
U2 snRNP: UV8b_8107, UV8b_6096, UV8b_7432, UV8b_6430, UV8b_4426
Mixed, incl. Matrin/U1-C-like, C2H2-type zinc finger, and U2 snRNA binding: UV8b_6242, UV8b_5686, UV8b_3264, UV8b_2314, UV8b_137
U4 snRNP, and Sm domain: UV8b_3726, UV8b_4414, UV8b_1859, UV8b_177, UV8b_966
Mixed, incl. Polysaccharide deacetylase, and DNA double-strand break repair and V(D)J recombination protein XRCC4: UV8b_4781, UV8b_4450, UV8b_1347, UV8b_2010, UV8b_684
U4/U6 x U5 tri-snRNP complex, and Immunoglobulin E-set: UV8b_7533, UV8b_6925, UV8b_6339, UV8b_6152, UV8b_7836, UV8b_5779, UV8b_6696, UV8b_5665, UV8b_5369, UV8b_3848, UV8b_3619, UV8b_4347, UV8b_2193, UV8b_2195
Mixed, incl. U5 snRNA binding, and Pre-mRNA-splicing factor Syf1-like: UV8b_6925, UV8b_6696, UV8b_5665, UV8b_5369, UV8b_3848, UV8b_3619
Mixed, incl. U2-type precatalytic spliceosome, and Protein tag: UV8b_7444, UV8b_8202, UV8b_181, UV8b_723, UV8b_285
Mixed, incl. WW domain, and SANT/Myb domain: UV8b_6908, UV8b_2995, UV8b_4260, UV8b_1495, UV8b_332, UV8b_1291
Spliceosomal complex: UV8b_7733, UV8b_8308, UV8b_6636, UV8b_8227, UV8b_8048, UV8b_7370, UV8b_5332, UV8b_7277, UV8b_6741, UV8b_6549, UV8b_6479, UV8b_4776, UV8b_4333, UV8b_3888, UV8b_2600, UV8b_4445, UV8b_1877, UV8b_4277, UV8b_3437, UV8b_1399, UV8b_3850, UV8b_2383, UV8b_1570, UV8b_1580, UV8b_2194, UV8b_221, UV8b_511, UV8b_1501, UV8b_1264, UV8b_402, UV8b_710, UV8b_1286, UV8b_508, UV8b_374
Spliceosomal complex: UV8b_8308, UV8b_8048, UV8b_7370, UV8b_5332, UV8b_7277, UV8b_6741, UV8b_6549, UV8b_6479, UV8b_4776, UV8b_3888, UV8b_4445, UV8b_1877, UV8b_4277, UV8b_3437, UV8b_1399, UV8b_3850, UV8b_2383, UV8b_1570, UV8b_1580, UV8b_2194, UV8b_221, UV8b_1501, UV8b_1264, UV8b_402, UV8b_710, UV8b_1286, UV8b_508
Mixed, incl. Prp19 complex, and Generation of catalytic spliceosome for second transesterification step: UV8b_8308, UV8b_8048, UV8b_7370, UV8b_5332, UV8b_7277, UV8b_6549, UV8b_4776, UV8b_3888, UV8b_4445, UV8b_1877, UV8b_3437, UV8b_3850, UV8b_2383, UV8b_1580, UV8b_2194, UV8b_221, UV8b_1501, UV8b_1264, UV8b_402, UV8b_710
Mixed, incl. U2-type catalytic step 2 spliceosome, and Prp19 complex: UV8b_8048, UV8b_7370, UV8b_5332, UV8b_4776, UV8b_2383, UV8b_1580, UV8b_221, UV8b_1264
Prp19 complex, and AAA domain: UV8b_8308, UV8b_6549, UV8b_3888, UV8b_1877, UV8b_3437, UV8b_2194, UV8b_402, UV8b_710
Mixed, incl. Cyclophilin-like domain superfamily, and Zinc finger: UV8b_6479, UV8b_4277, UV8b_1399, UV8b_1570, UV8b_508
Cyclophilin type peptidyl-prolyl cis-trans isomerase/CLD, and mRNA branch site recognition: UV8b_6636, UV8b_8227, UV8b_4333, UV8b_2600, UV8b_511, UV8b_374
Mixed, incl. DEx/H-box helicases activate type I IFN and inflammatory cytokines production, and Double-stranded RNA binding: UV8b_3123, UV8b_623, UV8b_713, UV8b_1676, UV8b_275
Mixed, incl. RNA Polymerase II Transcription Termination, and U1 snRNP: UV8b_7294, UV8b_6266, UV8b_8196, UV8b_8028, UV8b_5578, UV8b_5214, UV8b_5503, UV8b_4303, UV8b_5782, UV8b_5500, UV8b_4424, UV8b_5788, UV8b_5501, UV8b_3406, UV8b_5298, UV8b_3774, UV8b_4775, UV8b_4367, UV8b_1753, UV8b_2364, UV8b_1879, UV8b_1909, UV8b_1910, UV8b_138, UV8b_1311, UV8b_403, UV8b_304
Mixed, incl. Transcription export complex, and Nuclear cap binding complex: UV8b_6266, UV8b_8028, UV8b_5578, UV8b_5214, UV8b_5503, UV8b_4303, UV8b_5782, UV8b_5500, UV8b_5501, UV8b_1753, UV8b_2364, UV8b_138, UV8b_1311, UV8b_403
Transcription export complex: UV8b_5214, UV8b_4303, UV8b_1753, UV8b_2364, UV8b_403
Nuclear cap binding complex, and Domain of unknown function DUF4187: UV8b_8028, UV8b_5578, UV8b_5782, UV8b_138, UV8b_1311
pre-mRNA binding, and U1 snRNP: UV8b_7294, UV8b_8196, UV8b_4424, UV8b_5788, UV8b_3406, UV8b_5298, UV8b_3774, UV8b_4775, UV8b_4367, UV8b_1879, UV8b_1909, UV8b_1910
mRNA splice site selection, and Domain with 2 conserved Trp (W) residues: UV8b_7294, UV8b_8196, UV8b_4775, UV8b_4367, UV8b_1909, UV8b_1910
Protein tyrosine phosphatase activity, and Protein kinase activity: UV8b_8209, UV8b_8039, UV8b_5016, UV8b_1319, UV8b_1245
Mixed, incl. Spliceosomal complex disassembly, and DEx/H-box helicases activate type I IFN and inflammatory cytokines production: UV8b_7882, UV8b_5250, UV8b_4839, UV8b_3414, UV8b_2444, UV8b_945
Mixed, incl. Regulation of mRNA splicing, via spliceosome, and Nuclear-transcribed mRNA catabolic process, nonsense-mediated decay: UV8b_7205, UV8b_5678, UV8b_6523, UV8b_5569, UV8b_5130, UV8b_5948, UV8b_3849, UV8b_3209, UV8b_3018, UV8b_2799, UV8b_2825, UV8b_1704, UV8b_117, UV8b_2071, UV8b_502
Mixed, incl. SAP domain, and poly(A) binding: UV8b_6523, UV8b_5948, UV8b_3849, UV8b_2825, UV8b_117
Mixed, incl. Smg-4/UPF3 family, and Est1 DNA/RNA binding domain: UV8b_5569, UV8b_3209, UV8b_3018, UV8b_1704, UV8b_502
mRNA decay by 5 to 3 exoribonuclease, and 8-oxo-dGDP phosphatase activity: LSM3, UV8b_6080, UV8b_5925, UV8b_5583, UV8b_6824, UV8b_4800, LSM1, UV8b_5305, UV8b_5711, UV8b_5853, UV8b_6485, UV8b_6365, UV8b_5191, UV8b_5919, UV8b_4659, UV8b_4788, UV8b_3973, UV8b_4432, LSM4, UV8b_3124, UV8b_1279, UV8b_383, UV8b_384, UV8b_195
mRNA decay by 5 to 3 exoribonuclease: LSM3, UV8b_6080, UV8b_5925, LSM1, UV8b_5305, UV8b_5853, UV8b_6485, UV8b_6365, UV8b_5191, UV8b_4659, UV8b_4788, UV8b_4432, LSM4, UV8b_3124, UV8b_1279, UV8b_383, UV8b_384
Lsm1-7-Pat1 complex: LSM3, UV8b_6080, LSM1, UV8b_5853, UV8b_4659, UV8b_4788, UV8b_4432, LSM4
Deadenylation-independent decapping of nuclear-transcribed mRNA, and Organic solute transporter Ostalpha: UV8b_5925, UV8b_5305, UV8b_6365, UV8b_5191, UV8b_1279, UV8b_383, UV8b_384
